Tp57577_TGAC_v2_gene11119 targets (part 1 of 2)
Trifolium pratense, PlantRegMap

Method: promoter scan with the factor's binding motif, no further support

Genes with the motif in their promoter (2253):
albumin, Tp57577_TGAC_v2_gene10003, Tp57577_TGAC_v2_gene1003, Tp57577_TGAC_v2_gene10034, Tp57577_TGAC_v2_gene10088, Tp57577_TGAC_v2_gene10111, Tp57577_TGAC_v2_gene10169, Tp57577_TGAC_v2_gene10185, Tp57577_TGAC_v2_gene10189, Tp57577_TGAC_v2_gene10197, Tp57577_TGAC_v2_gene10215, Tp57577_TGAC_v2_gene10221, Tp57577_TGAC_v2_gene10222, Tp57577_TGAC_v2_gene10228, Tp57577_TGAC_v2_gene10230, Tp57577_TGAC_v2_gene10232, Tp57577_TGAC_v2_gene10239, Tp57577_TGAC_v2_gene10255, Tp57577_TGAC_v2_gene10321, Tp57577_TGAC_v2_gene10338, Tp57577_TGAC_v2_gene10362, Tp57577_TGAC_v2_gene10379, Tp57577_TGAC_v2_gene10447, Tp57577_TGAC_v2_gene1047, Tp57577_TGAC_v2_gene10526,
Tp57577_TGAC_v2_gene10546, Tp57577_TGAC_v2_gene10559, Tp57577_TGAC_v2_gene10567, Tp57577_TGAC_v2_gene1057, Tp57577_TGAC_v2_gene10571, Tp57577_TGAC_v2_gene10594, Tp57577_TGAC_v2_gene10596, Tp57577_TGAC_v2_gene10599, Tp57577_TGAC_v2_gene10627, Tp57577_TGAC_v2_gene10637, Tp57577_TGAC_v2_gene10713, Tp57577_TGAC_v2_gene10716, Tp57577_TGAC_v2_gene10750, Tp57577_TGAC_v2_gene10762, Tp57577_TGAC_v2_gene10778, Tp57577_TGAC_v2_gene10781, Tp57577_TGAC_v2_gene10782, Tp57577_TGAC_v2_gene10800, Tp57577_TGAC_v2_gene10807, Tp57577_TGAC_v2_gene10862, Tp57577_TGAC_v2_gene1087, Tp57577_TGAC_v2_gene10877, Tp57577_TGAC_v2_gene10898, Tp57577_TGAC_v2_gene10914, Tp57577_TGAC_v2_gene10920,
Tp57577_TGAC_v2_gene10982, Tp57577_TGAC_v2_gene10993, Tp57577_TGAC_v2_gene11000, Tp57577_TGAC_v2_gene11030, Tp57577_TGAC_v2_gene11057, Tp57577_TGAC_v2_gene11064, Tp57577_TGAC_v2_gene11075, Tp57577_TGAC_v2_gene1108, Tp57577_TGAC_v2_gene11084, Tp57577_TGAC_v2_gene11126, Tp57577_TGAC_v2_gene11137, Tp57577_TGAC_v2_gene11139, Tp57577_TGAC_v2_gene1116, Tp57577_TGAC_v2_gene11162, Tp57577_TGAC_v2_gene11168, Tp57577_TGAC_v2_gene11185, Tp57577_TGAC_v2_gene11212, Tp57577_TGAC_v2_gene1123, Tp57577_TGAC_v2_gene11257, Tp57577_TGAC_v2_gene11259, Tp57577_TGAC_v2_gene11261, Tp57577_TGAC_v2_gene11275, Tp57577_TGAC_v2_gene11283, Tp57577_TGAC_v2_gene11295, Tp57577_TGAC_v2_gene1130,
Tp57577_TGAC_v2_gene11357, Tp57577_TGAC_v2_gene11363, Tp57577_TGAC_v2_gene11408, Tp57577_TGAC_v2_gene11426, Tp57577_TGAC_v2_gene11473, Tp57577_TGAC_v2_gene11478, Tp57577_TGAC_v2_gene11490, Tp57577_TGAC_v2_gene11492, Tp57577_TGAC_v2_gene11495, Tp57577_TGAC_v2_gene11501, Tp57577_TGAC_v2_gene11515, Tp57577_TGAC_v2_gene11516, Tp57577_TGAC_v2_gene11541, Tp57577_TGAC_v2_gene11548, Tp57577_TGAC_v2_gene11576, Tp57577_TGAC_v2_gene11619, Tp57577_TGAC_v2_gene11625, Tp57577_TGAC_v2_gene1163, Tp57577_TGAC_v2_gene11630, Tp57577_TGAC_v2_gene11642, Tp57577_TGAC_v2_gene1166, Tp57577_TGAC_v2_gene1167, Tp57577_TGAC_v2_gene11680, Tp57577_TGAC_v2_gene11703, Tp57577_TGAC_v2_gene11727,
Tp57577_TGAC_v2_gene11737, Tp57577_TGAC_v2_gene11757, Tp57577_TGAC_v2_gene11771, Tp57577_TGAC_v2_gene11800, Tp57577_TGAC_v2_gene11807, Tp57577_TGAC_v2_gene11839, Tp57577_TGAC_v2_gene11849, Tp57577_TGAC_v2_gene11862, Tp57577_TGAC_v2_gene11864, Tp57577_TGAC_v2_gene11868, Tp57577_TGAC_v2_gene11874, Tp57577_TGAC_v2_gene11884, Tp57577_TGAC_v2_gene11885, Tp57577_TGAC_v2_gene11892, Tp57577_TGAC_v2_gene11959, Tp57577_TGAC_v2_gene11960, Tp57577_TGAC_v2_gene11963, Tp57577_TGAC_v2_gene12, Tp57577_TGAC_v2_gene12042, Tp57577_TGAC_v2_gene12046, Tp57577_TGAC_v2_gene12080, Tp57577_TGAC_v2_gene121, Tp57577_TGAC_v2_gene12117, Tp57577_TGAC_v2_gene12131, Tp57577_TGAC_v2_gene12155,
Tp57577_TGAC_v2_gene12157, Tp57577_TGAC_v2_gene12166, Tp57577_TGAC_v2_gene12208, Tp57577_TGAC_v2_gene12217, Tp57577_TGAC_v2_gene12221, Tp57577_TGAC_v2_gene1224, Tp57577_TGAC_v2_gene12251, Tp57577_TGAC_v2_gene12271, Tp57577_TGAC_v2_gene12273, Tp57577_TGAC_v2_gene123, Tp57577_TGAC_v2_gene12323, Tp57577_TGAC_v2_gene12368, Tp57577_TGAC_v2_gene1240, Tp57577_TGAC_v2_gene12403, Tp57577_TGAC_v2_gene12423, Tp57577_TGAC_v2_gene12428, Tp57577_TGAC_v2_gene12430, Tp57577_TGAC_v2_gene12439, Tp57577_TGAC_v2_gene12463, Tp57577_TGAC_v2_gene12497, Tp57577_TGAC_v2_gene125, Tp57577_TGAC_v2_gene12505, Tp57577_TGAC_v2_gene12510, Tp57577_TGAC_v2_gene12549, Tp57577_TGAC_v2_gene12556,
Tp57577_TGAC_v2_gene12569, Tp57577_TGAC_v2_gene12585, Tp57577_TGAC_v2_gene12587, Tp57577_TGAC_v2_gene12597, Tp57577_TGAC_v2_gene12630, Tp57577_TGAC_v2_gene12698, Tp57577_TGAC_v2_gene12705, Tp57577_TGAC_v2_gene12721, Tp57577_TGAC_v2_gene12741, Tp57577_TGAC_v2_gene12782, Tp57577_TGAC_v2_gene128, Tp57577_TGAC_v2_gene12805, Tp57577_TGAC_v2_gene12811, Tp57577_TGAC_v2_gene12821, Tp57577_TGAC_v2_gene1286, Tp57577_TGAC_v2_gene12861, Tp57577_TGAC_v2_gene12875, Tp57577_TGAC_v2_gene12905, Tp57577_TGAC_v2_gene12942, Tp57577_TGAC_v2_gene12955, Tp57577_TGAC_v2_gene13016, Tp57577_TGAC_v2_gene13025, Tp57577_TGAC_v2_gene13039, Tp57577_TGAC_v2_gene13045, Tp57577_TGAC_v2_gene13051,
Tp57577_TGAC_v2_gene13067, Tp57577_TGAC_v2_gene1308, Tp57577_TGAC_v2_gene13098, Tp57577_TGAC_v2_gene13121, Tp57577_TGAC_v2_gene13124, Tp57577_TGAC_v2_gene13132, Tp57577_TGAC_v2_gene13181, Tp57577_TGAC_v2_gene13190, Tp57577_TGAC_v2_gene13201, Tp57577_TGAC_v2_gene13202, Tp57577_TGAC_v2_gene13209, Tp57577_TGAC_v2_gene13218, Tp57577_TGAC_v2_gene13224, Tp57577_TGAC_v2_gene13235, Tp57577_TGAC_v2_gene13237, Tp57577_TGAC_v2_gene13243, Tp57577_TGAC_v2_gene13261, Tp57577_TGAC_v2_gene13277, Tp57577_TGAC_v2_gene13280, Tp57577_TGAC_v2_gene13287, Tp57577_TGAC_v2_gene13299, Tp57577_TGAC_v2_gene13339, Tp57577_TGAC_v2_gene13354, Tp57577_TGAC_v2_gene13362, Tp57577_TGAC_v2_gene13364,
Tp57577_TGAC_v2_gene13411, Tp57577_TGAC_v2_gene13432, Tp57577_TGAC_v2_gene13461, Tp57577_TGAC_v2_gene13463, Tp57577_TGAC_v2_gene13476, Tp57577_TGAC_v2_gene13482, Tp57577_TGAC_v2_gene13499, Tp57577_TGAC_v2_gene1351, Tp57577_TGAC_v2_gene13517, Tp57577_TGAC_v2_gene13522, Tp57577_TGAC_v2_gene13559, Tp57577_TGAC_v2_gene13570, Tp57577_TGAC_v2_gene13574, Tp57577_TGAC_v2_gene13588, Tp57577_TGAC_v2_gene1359, Tp57577_TGAC_v2_gene13597, Tp57577_TGAC_v2_gene13627, Tp57577_TGAC_v2_gene13638, Tp57577_TGAC_v2_gene1366, Tp57577_TGAC_v2_gene13682, Tp57577_TGAC_v2_gene13691, Tp57577_TGAC_v2_gene13693, Tp57577_TGAC_v2_gene13732, Tp57577_TGAC_v2_gene13786, Tp57577_TGAC_v2_gene13787,
Tp57577_TGAC_v2_gene13815, Tp57577_TGAC_v2_gene13817, Tp57577_TGAC_v2_gene13847, Tp57577_TGAC_v2_gene13852, Tp57577_TGAC_v2_gene13861, Tp57577_TGAC_v2_gene13862, Tp57577_TGAC_v2_gene13866, Tp57577_TGAC_v2_gene13908, Tp57577_TGAC_v2_gene13911, Tp57577_TGAC_v2_gene13926, Tp57577_TGAC_v2_gene13927, Tp57577_TGAC_v2_gene1393, Tp57577_TGAC_v2_gene13941, Tp57577_TGAC_v2_gene13944, Tp57577_TGAC_v2_gene13948, Tp57577_TGAC_v2_gene13965, Tp57577_TGAC_v2_gene13967, Tp57577_TGAC_v2_gene13971, Tp57577_TGAC_v2_gene13988, Tp57577_TGAC_v2_gene1400, Tp57577_TGAC_v2_gene14004, Tp57577_TGAC_v2_gene14035, Tp57577_TGAC_v2_gene14036, Tp57577_TGAC_v2_gene14055, Tp57577_TGAC_v2_gene14085,
Tp57577_TGAC_v2_gene1409, Tp57577_TGAC_v2_gene14107, Tp57577_TGAC_v2_gene14108, Tp57577_TGAC_v2_gene14111, Tp57577_TGAC_v2_gene14114, Tp57577_TGAC_v2_gene14118, Tp57577_TGAC_v2_gene14128, Tp57577_TGAC_v2_gene14145, Tp57577_TGAC_v2_gene1416, Tp57577_TGAC_v2_gene1418, Tp57577_TGAC_v2_gene14204, Tp57577_TGAC_v2_gene14225, Tp57577_TGAC_v2_gene14234, Tp57577_TGAC_v2_gene14237, Tp57577_TGAC_v2_gene14246, Tp57577_TGAC_v2_gene14260, Tp57577_TGAC_v2_gene1432, Tp57577_TGAC_v2_gene14356, Tp57577_TGAC_v2_gene14361, Tp57577_TGAC_v2_gene14364, Tp57577_TGAC_v2_gene14429, Tp57577_TGAC_v2_gene14431, Tp57577_TGAC_v2_gene14467, Tp57577_TGAC_v2_gene14488, Tp57577_TGAC_v2_gene14491,
Tp57577_TGAC_v2_gene14518, Tp57577_TGAC_v2_gene14524, Tp57577_TGAC_v2_gene14526, Tp57577_TGAC_v2_gene14528, Tp57577_TGAC_v2_gene14530, Tp57577_TGAC_v2_gene14544, Tp57577_TGAC_v2_gene14547, Tp57577_TGAC_v2_gene14582, Tp57577_TGAC_v2_gene14595, Tp57577_TGAC_v2_gene14634, Tp57577_TGAC_v2_gene14640, Tp57577_TGAC_v2_gene14679, Tp57577_TGAC_v2_gene14682, Tp57577_TGAC_v2_gene1470, Tp57577_TGAC_v2_gene14700, Tp57577_TGAC_v2_gene14707, Tp57577_TGAC_v2_gene14723, Tp57577_TGAC_v2_gene14726, Tp57577_TGAC_v2_gene14763, Tp57577_TGAC_v2_gene14784, Tp57577_TGAC_v2_gene148, Tp57577_TGAC_v2_gene14800, Tp57577_TGAC_v2_gene14817, Tp57577_TGAC_v2_gene14856, Tp57577_TGAC_v2_gene14859,
Tp57577_TGAC_v2_gene1486, Tp57577_TGAC_v2_gene14862, Tp57577_TGAC_v2_gene14894, Tp57577_TGAC_v2_gene14899, Tp57577_TGAC_v2_gene14947, Tp57577_TGAC_v2_gene14988, Tp57577_TGAC_v2_gene14993, Tp57577_TGAC_v2_gene15032, Tp57577_TGAC_v2_gene15069, Tp57577_TGAC_v2_gene1509, Tp57577_TGAC_v2_gene15097, Tp57577_TGAC_v2_gene15116, Tp57577_TGAC_v2_gene15117, Tp57577_TGAC_v2_gene1512, Tp57577_TGAC_v2_gene15122, Tp57577_TGAC_v2_gene15129, Tp57577_TGAC_v2_gene15132, Tp57577_TGAC_v2_gene15156, Tp57577_TGAC_v2_gene1517, Tp57577_TGAC_v2_gene15180, Tp57577_TGAC_v2_gene15195, Tp57577_TGAC_v2_gene15218, Tp57577_TGAC_v2_gene15219, Tp57577_TGAC_v2_gene1524, Tp57577_TGAC_v2_gene15256,
Tp57577_TGAC_v2_gene15285, Tp57577_TGAC_v2_gene15316, Tp57577_TGAC_v2_gene15332, Tp57577_TGAC_v2_gene15355, Tp57577_TGAC_v2_gene15376, Tp57577_TGAC_v2_gene1538, Tp57577_TGAC_v2_gene1540, Tp57577_TGAC_v2_gene15435, Tp57577_TGAC_v2_gene15437, Tp57577_TGAC_v2_gene1544, Tp57577_TGAC_v2_gene15443, Tp57577_TGAC_v2_gene15447, Tp57577_TGAC_v2_gene15489, Tp57577_TGAC_v2_gene1549, Tp57577_TGAC_v2_gene15496, Tp57577_TGAC_v2_gene15526, Tp57577_TGAC_v2_gene15549, Tp57577_TGAC_v2_gene15554, Tp57577_TGAC_v2_gene15561, Tp57577_TGAC_v2_gene15564, Tp57577_TGAC_v2_gene15592, Tp57577_TGAC_v2_gene15607, Tp57577_TGAC_v2_gene15608, Tp57577_TGAC_v2_gene15619, Tp57577_TGAC_v2_gene15648,
Tp57577_TGAC_v2_gene15695, Tp57577_TGAC_v2_gene15698, Tp57577_TGAC_v2_gene15708, Tp57577_TGAC_v2_gene15720, Tp57577_TGAC_v2_gene15731, Tp57577_TGAC_v2_gene15734, Tp57577_TGAC_v2_gene15744, Tp57577_TGAC_v2_gene15750, Tp57577_TGAC_v2_gene15759, Tp57577_TGAC_v2_gene15829, Tp57577_TGAC_v2_gene15838, Tp57577_TGAC_v2_gene1586, Tp57577_TGAC_v2_gene1587, Tp57577_TGAC_v2_gene15876, Tp57577_TGAC_v2_gene15882, Tp57577_TGAC_v2_gene15885, Tp57577_TGAC_v2_gene1590, Tp57577_TGAC_v2_gene15943, Tp57577_TGAC_v2_gene1595, Tp57577_TGAC_v2_gene15955, Tp57577_TGAC_v2_gene15993, Tp57577_TGAC_v2_gene16026, Tp57577_TGAC_v2_gene16036, Tp57577_TGAC_v2_gene16038, Tp57577_TGAC_v2_gene16042,
Tp57577_TGAC_v2_gene16080, Tp57577_TGAC_v2_gene16109, Tp57577_TGAC_v2_gene1612, Tp57577_TGAC_v2_gene16138, Tp57577_TGAC_v2_gene16163, Tp57577_TGAC_v2_gene16211, Tp57577_TGAC_v2_gene16213, Tp57577_TGAC_v2_gene1624, Tp57577_TGAC_v2_gene16254, Tp57577_TGAC_v2_gene16301, Tp57577_TGAC_v2_gene16307, Tp57577_TGAC_v2_gene16343, Tp57577_TGAC_v2_gene16346, Tp57577_TGAC_v2_gene1636, Tp57577_TGAC_v2_gene16369, Tp57577_TGAC_v2_gene1637, Tp57577_TGAC_v2_gene16400, Tp57577_TGAC_v2_gene16427, Tp57577_TGAC_v2_gene16445, Tp57577_TGAC_v2_gene16454, Tp57577_TGAC_v2_gene16464, Tp57577_TGAC_v2_gene16483, Tp57577_TGAC_v2_gene16572, Tp57577_TGAC_v2_gene16610, Tp57577_TGAC_v2_gene1662,
Tp57577_TGAC_v2_gene16641, Tp57577_TGAC_v2_gene16645, Tp57577_TGAC_v2_gene16658, Tp57577_TGAC_v2_gene16680, Tp57577_TGAC_v2_gene16691, Tp57577_TGAC_v2_gene167, Tp57577_TGAC_v2_gene16700, Tp57577_TGAC_v2_gene16724, Tp57577_TGAC_v2_gene16729, Tp57577_TGAC_v2_gene1674, Tp57577_TGAC_v2_gene16751, Tp57577_TGAC_v2_gene1676, Tp57577_TGAC_v2_gene1679, Tp57577_TGAC_v2_gene16798, Tp57577_TGAC_v2_gene1680, Tp57577_TGAC_v2_gene16801, Tp57577_TGAC_v2_gene16802, Tp57577_TGAC_v2_gene16812, Tp57577_TGAC_v2_gene16829, Tp57577_TGAC_v2_gene16871, Tp57577_TGAC_v2_gene16906, Tp57577_TGAC_v2_gene1693, Tp57577_TGAC_v2_gene1694, Tp57577_TGAC_v2_gene16943, Tp57577_TGAC_v2_gene16964,
Tp57577_TGAC_v2_gene16968, Tp57577_TGAC_v2_gene16971, Tp57577_TGAC_v2_gene16973, Tp57577_TGAC_v2_gene17000, Tp57577_TGAC_v2_gene17041, Tp57577_TGAC_v2_gene17067, Tp57577_TGAC_v2_gene17076, Tp57577_TGAC_v2_gene17089, Tp57577_TGAC_v2_gene17092, Tp57577_TGAC_v2_gene17114, Tp57577_TGAC_v2_gene17125, Tp57577_TGAC_v2_gene17127, Tp57577_TGAC_v2_gene17159, Tp57577_TGAC_v2_gene17171, Tp57577_TGAC_v2_gene17175, Tp57577_TGAC_v2_gene17184, Tp57577_TGAC_v2_gene17189, Tp57577_TGAC_v2_gene17190, Tp57577_TGAC_v2_gene17195, Tp57577_TGAC_v2_gene17198, Tp57577_TGAC_v2_gene17224, Tp57577_TGAC_v2_gene1723, Tp57577_TGAC_v2_gene17231, Tp57577_TGAC_v2_gene17242, Tp57577_TGAC_v2_gene17251,
Tp57577_TGAC_v2_gene17297, Tp57577_TGAC_v2_gene17303, Tp57577_TGAC_v2_gene17305, Tp57577_TGAC_v2_gene17332, Tp57577_TGAC_v2_gene17348, Tp57577_TGAC_v2_gene17365, Tp57577_TGAC_v2_gene17373, Tp57577_TGAC_v2_gene1738, Tp57577_TGAC_v2_gene17397, Tp57577_TGAC_v2_gene17398, Tp57577_TGAC_v2_gene17400, Tp57577_TGAC_v2_gene17413, Tp57577_TGAC_v2_gene1742, Tp57577_TGAC_v2_gene17420, Tp57577_TGAC_v2_gene17424, Tp57577_TGAC_v2_gene17439, Tp57577_TGAC_v2_gene17445, Tp57577_TGAC_v2_gene17473, Tp57577_TGAC_v2_gene17496, Tp57577_TGAC_v2_gene17558, Tp57577_TGAC_v2_gene17577, Tp57577_TGAC_v2_gene17580, Tp57577_TGAC_v2_gene17587, Tp57577_TGAC_v2_gene17595, Tp57577_TGAC_v2_gene17630,
Tp57577_TGAC_v2_gene17645, Tp57577_TGAC_v2_gene17667, Tp57577_TGAC_v2_gene17684, Tp57577_TGAC_v2_gene17731, Tp57577_TGAC_v2_gene17738, Tp57577_TGAC_v2_gene17752, Tp57577_TGAC_v2_gene17775, Tp57577_TGAC_v2_gene17776, Tp57577_TGAC_v2_gene17779, Tp57577_TGAC_v2_gene1778, Tp57577_TGAC_v2_gene17782, Tp57577_TGAC_v2_gene1779, Tp57577_TGAC_v2_gene17805, Tp57577_TGAC_v2_gene17813, Tp57577_TGAC_v2_gene17825, Tp57577_TGAC_v2_gene17850, Tp57577_TGAC_v2_gene17855, Tp57577_TGAC_v2_gene17857, Tp57577_TGAC_v2_gene17866, Tp57577_TGAC_v2_gene17872, Tp57577_TGAC_v2_gene17937, Tp57577_TGAC_v2_gene17940, Tp57577_TGAC_v2_gene17943, Tp57577_TGAC_v2_gene17944, Tp57577_TGAC_v2_gene17972,
Tp57577_TGAC_v2_gene17987, Tp57577_TGAC_v2_gene18, Tp57577_TGAC_v2_gene18013, Tp57577_TGAC_v2_gene1802, Tp57577_TGAC_v2_gene1804, Tp57577_TGAC_v2_gene18052, Tp57577_TGAC_v2_gene18054, Tp57577_TGAC_v2_gene18072, Tp57577_TGAC_v2_gene18086, Tp57577_TGAC_v2_gene18088, Tp57577_TGAC_v2_gene18105, Tp57577_TGAC_v2_gene18118, Tp57577_TGAC_v2_gene1813, Tp57577_TGAC_v2_gene18134, Tp57577_TGAC_v2_gene18137, Tp57577_TGAC_v2_gene18149, Tp57577_TGAC_v2_gene1818, Tp57577_TGAC_v2_gene18208, Tp57577_TGAC_v2_gene18219, Tp57577_TGAC_v2_gene18225, Tp57577_TGAC_v2_gene18232, Tp57577_TGAC_v2_gene18237, Tp57577_TGAC_v2_gene18263, Tp57577_TGAC_v2_gene18309, Tp57577_TGAC_v2_gene1834,
Tp57577_TGAC_v2_gene18352, Tp57577_TGAC_v2_gene18373, Tp57577_TGAC_v2_gene18376, Tp57577_TGAC_v2_gene18391, Tp57577_TGAC_v2_gene18401, Tp57577_TGAC_v2_gene18407, Tp57577_TGAC_v2_gene18409, Tp57577_TGAC_v2_gene18426, Tp57577_TGAC_v2_gene18442, Tp57577_TGAC_v2_gene18445, Tp57577_TGAC_v2_gene18448, Tp57577_TGAC_v2_gene18466, Tp57577_TGAC_v2_gene18467, Tp57577_TGAC_v2_gene18481, Tp57577_TGAC_v2_gene18485, Tp57577_TGAC_v2_gene18509, Tp57577_TGAC_v2_gene18524, Tp57577_TGAC_v2_gene18525, Tp57577_TGAC_v2_gene18556, Tp57577_TGAC_v2_gene18562, Tp57577_TGAC_v2_gene18584, Tp57577_TGAC_v2_gene18587, Tp57577_TGAC_v2_gene18593, Tp57577_TGAC_v2_gene18599, Tp57577_TGAC_v2_gene18608,
Tp57577_TGAC_v2_gene18617, Tp57577_TGAC_v2_gene18625, Tp57577_TGAC_v2_gene18660, Tp57577_TGAC_v2_gene18666, Tp57577_TGAC_v2_gene18686, Tp57577_TGAC_v2_gene18693, Tp57577_TGAC_v2_gene18697, Tp57577_TGAC_v2_gene18699, Tp57577_TGAC_v2_gene18722, Tp57577_TGAC_v2_gene18745, Tp57577_TGAC_v2_gene18759, Tp57577_TGAC_v2_gene18784, Tp57577_TGAC_v2_gene18792, Tp57577_TGAC_v2_gene18795, Tp57577_TGAC_v2_gene18803, Tp57577_TGAC_v2_gene18810, Tp57577_TGAC_v2_gene18822, Tp57577_TGAC_v2_gene18827, Tp57577_TGAC_v2_gene18847, Tp57577_TGAC_v2_gene18856, Tp57577_TGAC_v2_gene18857, Tp57577_TGAC_v2_gene18889, Tp57577_TGAC_v2_gene18914, Tp57577_TGAC_v2_gene18931, Tp57577_TGAC_v2_gene18942,
Tp57577_TGAC_v2_gene18957, Tp57577_TGAC_v2_gene18999, Tp57577_TGAC_v2_gene19025, Tp57577_TGAC_v2_gene19102, Tp57577_TGAC_v2_gene19142, Tp57577_TGAC_v2_gene19146, Tp57577_TGAC_v2_gene19157, Tp57577_TGAC_v2_gene19186, Tp57577_TGAC_v2_gene19201, Tp57577_TGAC_v2_gene19205, Tp57577_TGAC_v2_gene19262, Tp57577_TGAC_v2_gene19283, Tp57577_TGAC_v2_gene19291, Tp57577_TGAC_v2_gene19298, Tp57577_TGAC_v2_gene19308, Tp57577_TGAC_v2_gene19322, Tp57577_TGAC_v2_gene19355, Tp57577_TGAC_v2_gene1936, Tp57577_TGAC_v2_gene19371, Tp57577_TGAC_v2_gene19407, Tp57577_TGAC_v2_gene19410, Tp57577_TGAC_v2_gene19418, Tp57577_TGAC_v2_gene19495, Tp57577_TGAC_v2_gene1952, Tp57577_TGAC_v2_gene19535,
Tp57577_TGAC_v2_gene19547, Tp57577_TGAC_v2_gene19564, Tp57577_TGAC_v2_gene19579, Tp57577_TGAC_v2_gene19582, Tp57577_TGAC_v2_gene19611, Tp57577_TGAC_v2_gene19622, Tp57577_TGAC_v2_gene19637, Tp57577_TGAC_v2_gene1964, Tp57577_TGAC_v2_gene19663, Tp57577_TGAC_v2_gene19665, Tp57577_TGAC_v2_gene1970, Tp57577_TGAC_v2_gene19701, Tp57577_TGAC_v2_gene19804, Tp57577_TGAC_v2_gene19805, Tp57577_TGAC_v2_gene19819, Tp57577_TGAC_v2_gene19841, Tp57577_TGAC_v2_gene1985, Tp57577_TGAC_v2_gene19895, Tp57577_TGAC_v2_gene19922, Tp57577_TGAC_v2_gene19923, Tp57577_TGAC_v2_gene19948, Tp57577_TGAC_v2_gene19981, Tp57577_TGAC_v2_gene20001, Tp57577_TGAC_v2_gene20003, Tp57577_TGAC_v2_gene20006,
Tp57577_TGAC_v2_gene20018, Tp57577_TGAC_v2_gene20035, Tp57577_TGAC_v2_gene20058, Tp57577_TGAC_v2_gene20059, Tp57577_TGAC_v2_gene20060, Tp57577_TGAC_v2_gene20067, Tp57577_TGAC_v2_gene20070, Tp57577_TGAC_v2_gene20071, Tp57577_TGAC_v2_gene20078, Tp57577_TGAC_v2_gene20091, Tp57577_TGAC_v2_gene20138, Tp57577_TGAC_v2_gene20156, Tp57577_TGAC_v2_gene20157, Tp57577_TGAC_v2_gene20165, Tp57577_TGAC_v2_gene202, Tp57577_TGAC_v2_gene20240, Tp57577_TGAC_v2_gene20250, Tp57577_TGAC_v2_gene20257, Tp57577_TGAC_v2_gene20281, Tp57577_TGAC_v2_gene20291, Tp57577_TGAC_v2_gene20306, Tp57577_TGAC_v2_gene20333, Tp57577_TGAC_v2_gene20386, Tp57577_TGAC_v2_gene20409, Tp57577_TGAC_v2_gene20443,
Tp57577_TGAC_v2_gene20552, Tp57577_TGAC_v2_gene2056, Tp57577_TGAC_v2_gene20568, Tp57577_TGAC_v2_gene20585, Tp57577_TGAC_v2_gene20588, Tp57577_TGAC_v2_gene20608, Tp57577_TGAC_v2_gene20612, Tp57577_TGAC_v2_gene20623, Tp57577_TGAC_v2_gene20646, Tp57577_TGAC_v2_gene2067, Tp57577_TGAC_v2_gene20690, Tp57577_TGAC_v2_gene20692, Tp57577_TGAC_v2_gene20699, Tp57577_TGAC_v2_gene20703, Tp57577_TGAC_v2_gene20725, Tp57577_TGAC_v2_gene2074, Tp57577_TGAC_v2_gene20744, Tp57577_TGAC_v2_gene20789, Tp57577_TGAC_v2_gene20812, Tp57577_TGAC_v2_gene20835, Tp57577_TGAC_v2_gene20850, Tp57577_TGAC_v2_gene20851, Tp57577_TGAC_v2_gene20867, Tp57577_TGAC_v2_gene20868, Tp57577_TGAC_v2_gene20884,
Tp57577_TGAC_v2_gene20911, Tp57577_TGAC_v2_gene20925, Tp57577_TGAC_v2_gene20929, Tp57577_TGAC_v2_gene2094, Tp57577_TGAC_v2_gene20964, Tp57577_TGAC_v2_gene20979, Tp57577_TGAC_v2_gene20984, Tp57577_TGAC_v2_gene20990, Tp57577_TGAC_v2_gene20996, Tp57577_TGAC_v2_gene2100, Tp57577_TGAC_v2_gene21022, Tp57577_TGAC_v2_gene21026, Tp57577_TGAC_v2_gene21036, Tp57577_TGAC_v2_gene21048, Tp57577_TGAC_v2_gene21049, Tp57577_TGAC_v2_gene21068, Tp57577_TGAC_v2_gene2107, Tp57577_TGAC_v2_gene21075, Tp57577_TGAC_v2_gene21092, Tp57577_TGAC_v2_gene21095, Tp57577_TGAC_v2_gene21101, Tp57577_TGAC_v2_gene21102, Tp57577_TGAC_v2_gene21105, Tp57577_TGAC_v2_gene21121, Tp57577_TGAC_v2_gene21151,
Tp57577_TGAC_v2_gene21178, Tp57577_TGAC_v2_gene21184, Tp57577_TGAC_v2_gene21194, Tp57577_TGAC_v2_gene21198, Tp57577_TGAC_v2_gene21202, Tp57577_TGAC_v2_gene21226, Tp57577_TGAC_v2_gene21240, Tp57577_TGAC_v2_gene21295, Tp57577_TGAC_v2_gene213, Tp57577_TGAC_v2_gene21303, Tp57577_TGAC_v2_gene21308, Tp57577_TGAC_v2_gene21335, Tp57577_TGAC_v2_gene21338, Tp57577_TGAC_v2_gene21348, Tp57577_TGAC_v2_gene21375, Tp57577_TGAC_v2_gene21403, Tp57577_TGAC_v2_gene2142, Tp57577_TGAC_v2_gene21450, Tp57577_TGAC_v2_gene21469, Tp57577_TGAC_v2_gene21479, Tp57577_TGAC_v2_gene21488, Tp57577_TGAC_v2_gene2152, Tp57577_TGAC_v2_gene21601, Tp57577_TGAC_v2_gene21610, Tp57577_TGAC_v2_gene21626,
Tp57577_TGAC_v2_gene21649, Tp57577_TGAC_v2_gene2171, Tp57577_TGAC_v2_gene21740, Tp57577_TGAC_v2_gene21742, Tp57577_TGAC_v2_gene21819, Tp57577_TGAC_v2_gene21838, Tp57577_TGAC_v2_gene21848, Tp57577_TGAC_v2_gene21851, Tp57577_TGAC_v2_gene21864, Tp57577_TGAC_v2_gene21865, Tp57577_TGAC_v2_gene21897, Tp57577_TGAC_v2_gene21904, Tp57577_TGAC_v2_gene21919, Tp57577_TGAC_v2_gene21934, Tp57577_TGAC_v2_gene21944, Tp57577_TGAC_v2_gene2199, Tp57577_TGAC_v2_gene22012, Tp57577_TGAC_v2_gene22016, Tp57577_TGAC_v2_gene22048, Tp57577_TGAC_v2_gene22054, Tp57577_TGAC_v2_gene2207, Tp57577_TGAC_v2_gene2209, Tp57577_TGAC_v2_gene22093, Tp57577_TGAC_v2_gene22106, Tp57577_TGAC_v2_gene22116,
Tp57577_TGAC_v2_gene22144, Tp57577_TGAC_v2_gene22145, Tp57577_TGAC_v2_gene22189, Tp57577_TGAC_v2_gene222, Tp57577_TGAC_v2_gene22265, Tp57577_TGAC_v2_gene22269, Tp57577_TGAC_v2_gene22270, Tp57577_TGAC_v2_gene2228, Tp57577_TGAC_v2_gene22302, Tp57577_TGAC_v2_gene22322, Tp57577_TGAC_v2_gene22325, Tp57577_TGAC_v2_gene2233, Tp57577_TGAC_v2_gene22446, Tp57577_TGAC_v2_gene22455, Tp57577_TGAC_v2_gene22461, Tp57577_TGAC_v2_gene2248, Tp57577_TGAC_v2_gene22496, Tp57577_TGAC_v2_gene22507, Tp57577_TGAC_v2_gene22508, Tp57577_TGAC_v2_gene22513, Tp57577_TGAC_v2_gene22531, Tp57577_TGAC_v2_gene22538, Tp57577_TGAC_v2_gene22545, Tp57577_TGAC_v2_gene22565, Tp57577_TGAC_v2_gene22569,
Tp57577_TGAC_v2_gene22608, Tp57577_TGAC_v2_gene22636, Tp57577_TGAC_v2_gene22655, Tp57577_TGAC_v2_gene22660, Tp57577_TGAC_v2_gene22680, Tp57577_TGAC_v2_gene22681, Tp57577_TGAC_v2_gene22684, Tp57577_TGAC_v2_gene22702, Tp57577_TGAC_v2_gene2271, Tp57577_TGAC_v2_gene22720, Tp57577_TGAC_v2_gene22728, Tp57577_TGAC_v2_gene22805, Tp57577_TGAC_v2_gene22811, Tp57577_TGAC_v2_gene22826, Tp57577_TGAC_v2_gene22831, Tp57577_TGAC_v2_gene22834, Tp57577_TGAC_v2_gene22875, Tp57577_TGAC_v2_gene22889, Tp57577_TGAC_v2_gene22899, Tp57577_TGAC_v2_gene22900, Tp57577_TGAC_v2_gene22934, Tp57577_TGAC_v2_gene2294, Tp57577_TGAC_v2_gene22943, Tp57577_TGAC_v2_gene2295, Tp57577_TGAC_v2_gene22957,
Tp57577_TGAC_v2_gene2296, Tp57577_TGAC_v2_gene22961, Tp57577_TGAC_v2_gene22964, Tp57577_TGAC_v2_gene22988, Tp57577_TGAC_v2_gene23007, Tp57577_TGAC_v2_gene2302, Tp57577_TGAC_v2_gene23035, Tp57577_TGAC_v2_gene23042, Tp57577_TGAC_v2_gene23047, Tp57577_TGAC_v2_gene23092, Tp57577_TGAC_v2_gene2312, Tp57577_TGAC_v2_gene23126, Tp57577_TGAC_v2_gene23179, Tp57577_TGAC_v2_gene23184, Tp57577_TGAC_v2_gene23237, Tp57577_TGAC_v2_gene23267, Tp57577_TGAC_v2_gene23294, Tp57577_TGAC_v2_gene23315, Tp57577_TGAC_v2_gene23333, Tp57577_TGAC_v2_gene23348, Tp57577_TGAC_v2_gene23370, Tp57577_TGAC_v2_gene23377, Tp57577_TGAC_v2_gene23381, Tp57577_TGAC_v2_gene23386, Tp57577_TGAC_v2_gene23409,
Tp57577_TGAC_v2_gene23419, Tp57577_TGAC_v2_gene23423, Tp57577_TGAC_v2_gene2345, Tp57577_TGAC_v2_gene23452, Tp57577_TGAC_v2_gene23482, Tp57577_TGAC_v2_gene23496, Tp57577_TGAC_v2_gene23501, Tp57577_TGAC_v2_gene23520, Tp57577_TGAC_v2_gene23521, Tp57577_TGAC_v2_gene23537, Tp57577_TGAC_v2_gene23548, Tp57577_TGAC_v2_gene23576, Tp57577_TGAC_v2_gene23601, Tp57577_TGAC_v2_gene23641, Tp57577_TGAC_v2_gene23647, Tp57577_TGAC_v2_gene23662, Tp57577_TGAC_v2_gene23675, Tp57577_TGAC_v2_gene23683, Tp57577_TGAC_v2_gene23696, Tp57577_TGAC_v2_gene23708, Tp57577_TGAC_v2_gene2371, Tp57577_TGAC_v2_gene23721, Tp57577_TGAC_v2_gene23722, Tp57577_TGAC_v2_gene23758, Tp57577_TGAC_v2_gene2376,
Tp57577_TGAC_v2_gene23767, Tp57577_TGAC_v2_gene23806, Tp57577_TGAC_v2_gene23825, Tp57577_TGAC_v2_gene23830, Tp57577_TGAC_v2_gene23832, Tp57577_TGAC_v2_gene23836, Tp57577_TGAC_v2_gene23909, Tp57577_TGAC_v2_gene23927, Tp57577_TGAC_v2_gene23939, Tp57577_TGAC_v2_gene23953, Tp57577_TGAC_v2_gene23964, Tp57577_TGAC_v2_gene2398, Tp57577_TGAC_v2_gene24003, Tp57577_TGAC_v2_gene24029, Tp57577_TGAC_v2_gene2403, Tp57577_TGAC_v2_gene24081, Tp57577_TGAC_v2_gene24089, Tp57577_TGAC_v2_gene24105, Tp57577_TGAC_v2_gene24112, Tp57577_TGAC_v2_gene24115, Tp57577_TGAC_v2_gene24117, Tp57577_TGAC_v2_gene24136, Tp57577_TGAC_v2_gene24141, Tp57577_TGAC_v2_gene24145, Tp57577_TGAC_v2_gene24146,
Tp57577_TGAC_v2_gene24151, Tp57577_TGAC_v2_gene24214, Tp57577_TGAC_v2_gene24218, Tp57577_TGAC_v2_gene24222, Tp57577_TGAC_v2_gene24230, Tp57577_TGAC_v2_gene24249, Tp57577_TGAC_v2_gene24262, Tp57577_TGAC_v2_gene24274, Tp57577_TGAC_v2_gene24287, Tp57577_TGAC_v2_gene24328, Tp57577_TGAC_v2_gene24335, Tp57577_TGAC_v2_gene24341, Tp57577_TGAC_v2_gene24346, Tp57577_TGAC_v2_gene24349, Tp57577_TGAC_v2_gene24393, Tp57577_TGAC_v2_gene24398, Tp57577_TGAC_v2_gene24420, Tp57577_TGAC_v2_gene2445, Tp57577_TGAC_v2_gene24457, Tp57577_TGAC_v2_gene24497, Tp57577_TGAC_v2_gene2450, Tp57577_TGAC_v2_gene24518, Tp57577_TGAC_v2_gene24524, Tp57577_TGAC_v2_gene24526, Tp57577_TGAC_v2_gene24556,
Tp57577_TGAC_v2_gene24568, Tp57577_TGAC_v2_gene24580, Tp57577_TGAC_v2_gene24590, Tp57577_TGAC_v2_gene24593, Tp57577_TGAC_v2_gene24608, Tp57577_TGAC_v2_gene24622, Tp57577_TGAC_v2_gene24704, Tp57577_TGAC_v2_gene24722, Tp57577_TGAC_v2_gene2475, Tp57577_TGAC_v2_gene2478, Tp57577_TGAC_v2_gene24813, Tp57577_TGAC_v2_gene24825, Tp57577_TGAC_v2_gene24826, Tp57577_TGAC_v2_gene24829, Tp57577_TGAC_v2_gene24837, Tp57577_TGAC_v2_gene24858, Tp57577_TGAC_v2_gene24882, Tp57577_TGAC_v2_gene24926, Tp57577_TGAC_v2_gene24968, Tp57577_TGAC_v2_gene2499, Tp57577_TGAC_v2_gene25043, Tp57577_TGAC_v2_gene25044, Tp57577_TGAC_v2_gene25046, Tp57577_TGAC_v2_gene25052, Tp57577_TGAC_v2_gene25069,
Tp57577_TGAC_v2_gene25102, Tp57577_TGAC_v2_gene25150, Tp57577_TGAC_v2_gene25161, Tp57577_TGAC_v2_gene25192, Tp57577_TGAC_v2_gene2520, Tp57577_TGAC_v2_gene25239, Tp57577_TGAC_v2_gene25252, Tp57577_TGAC_v2_gene25293, Tp57577_TGAC_v2_gene253, Tp57577_TGAC_v2_gene25324, Tp57577_TGAC_v2_gene25328, Tp57577_TGAC_v2_gene25342, Tp57577_TGAC_v2_gene25351, Tp57577_TGAC_v2_gene25359, Tp57577_TGAC_v2_gene25396, Tp57577_TGAC_v2_gene25406, Tp57577_TGAC_v2_gene2546, Tp57577_TGAC_v2_gene25488, Tp57577_TGAC_v2_gene25489, Tp57577_TGAC_v2_gene2550, Tp57577_TGAC_v2_gene25527, Tp57577_TGAC_v2_gene25553, Tp57577_TGAC_v2_gene25611, Tp57577_TGAC_v2_gene25642, Tp57577_TGAC_v2_gene25672,
Tp57577_TGAC_v2_gene25684, Tp57577_TGAC_v2_gene25726, Tp57577_TGAC_v2_gene2573, Tp57577_TGAC_v2_gene25739, Tp57577_TGAC_v2_gene25782, Tp57577_TGAC_v2_gene25783, Tp57577_TGAC_v2_gene25784, Tp57577_TGAC_v2_gene2583, Tp57577_TGAC_v2_gene25843, Tp57577_TGAC_v2_gene25847, Tp57577_TGAC_v2_gene25859, Tp57577_TGAC_v2_gene25885, Tp57577_TGAC_v2_gene25900, Tp57577_TGAC_v2_gene25927, Tp57577_TGAC_v2_gene2597, Tp57577_TGAC_v2_gene25973, Tp57577_TGAC_v2_gene25976, Tp57577_TGAC_v2_gene26000, Tp57577_TGAC_v2_gene26012, Tp57577_TGAC_v2_gene2603, Tp57577_TGAC_v2_gene26047, Tp57577_TGAC_v2_gene26059, Tp57577_TGAC_v2_gene26089, Tp57577_TGAC_v2_gene26096, Tp57577_TGAC_v2_gene26108,
Tp57577_TGAC_v2_gene26138, Tp57577_TGAC_v2_gene26151, Tp57577_TGAC_v2_gene26162, Tp57577_TGAC_v2_gene26169, Tp57577_TGAC_v2_gene26177, Tp57577_TGAC_v2_gene26207, Tp57577_TGAC_v2_gene26230, Tp57577_TGAC_v2_gene2628, Tp57577_TGAC_v2_gene2631, Tp57577_TGAC_v2_gene26350, Tp57577_TGAC_v2_gene26352, Tp57577_TGAC_v2_gene26412, Tp57577_TGAC_v2_gene26420, Tp57577_TGAC_v2_gene26427, Tp57577_TGAC_v2_gene26433, Tp57577_TGAC_v2_gene26461, Tp57577_TGAC_v2_gene26463, Tp57577_TGAC_v2_gene26471, Tp57577_TGAC_v2_gene26500, Tp57577_TGAC_v2_gene2651, Tp57577_TGAC_v2_gene26512, Tp57577_TGAC_v2_gene26542, Tp57577_TGAC_v2_gene26559, Tp57577_TGAC_v2_gene26562, Tp57577_TGAC_v2_gene26578,
Tp57577_TGAC_v2_gene26590, Tp57577_TGAC_v2_gene2660, Tp57577_TGAC_v2_gene26600, Tp57577_TGAC_v2_gene26625, Tp57577_TGAC_v2_gene26629, Tp57577_TGAC_v2_gene26633, Tp57577_TGAC_v2_gene26638, Tp57577_TGAC_v2_gene26673, Tp57577_TGAC_v2_gene26692, Tp57577_TGAC_v2_gene26708, Tp57577_TGAC_v2_gene2671, Tp57577_TGAC_v2_gene26737, Tp57577_TGAC_v2_gene26761, Tp57577_TGAC_v2_gene2678, Tp57577_TGAC_v2_gene26782, Tp57577_TGAC_v2_gene26788, Tp57577_TGAC_v2_gene26871, Tp57577_TGAC_v2_gene26891, Tp57577_TGAC_v2_gene26910, Tp57577_TGAC_v2_gene26920, Tp57577_TGAC_v2_gene26924, Tp57577_TGAC_v2_gene26937, Tp57577_TGAC_v2_gene2699, Tp57577_TGAC_v2_gene270, Tp57577_TGAC_v2_gene27003,
Tp57577_TGAC_v2_gene27025, Tp57577_TGAC_v2_gene27030, Tp57577_TGAC_v2_gene27050, Tp57577_TGAC_v2_gene27051, Tp57577_TGAC_v2_gene27052, Tp57577_TGAC_v2_gene27063, Tp57577_TGAC_v2_gene27076, Tp57577_TGAC_v2_gene27085, Tp57577_TGAC_v2_gene27102, Tp57577_TGAC_v2_gene27112, Tp57577_TGAC_v2_gene27146, Tp57577_TGAC_v2_gene27171, Tp57577_TGAC_v2_gene27190, Tp57577_TGAC_v2_gene27203, Tp57577_TGAC_v2_gene27212, Tp57577_TGAC_v2_gene27221, Tp57577_TGAC_v2_gene27249, Tp57577_TGAC_v2_gene27254, Tp57577_TGAC_v2_gene27256, Tp57577_TGAC_v2_gene27276, Tp57577_TGAC_v2_gene2729, Tp57577_TGAC_v2_gene27295, Tp57577_TGAC_v2_gene273, Tp57577_TGAC_v2_gene27312, Tp57577_TGAC_v2_gene27316,
Tp57577_TGAC_v2_gene27326, Tp57577_TGAC_v2_gene27363, Tp57577_TGAC_v2_gene27369, Tp57577_TGAC_v2_gene27376, Tp57577_TGAC_v2_gene27400, Tp57577_TGAC_v2_gene27405, Tp57577_TGAC_v2_gene27409, Tp57577_TGAC_v2_gene27416, Tp57577_TGAC_v2_gene27417, Tp57577_TGAC_v2_gene27423, Tp57577_TGAC_v2_gene27442, Tp57577_TGAC_v2_gene27472, Tp57577_TGAC_v2_gene27492, Tp57577_TGAC_v2_gene27510, Tp57577_TGAC_v2_gene27532, Tp57577_TGAC_v2_gene27556, Tp57577_TGAC_v2_gene27579, Tp57577_TGAC_v2_gene27620, Tp57577_TGAC_v2_gene27625, Tp57577_TGAC_v2_gene27647, Tp57577_TGAC_v2_gene27648, Tp57577_TGAC_v2_gene27698, Tp57577_TGAC_v2_gene27719, Tp57577_TGAC_v2_gene27724, Tp57577_TGAC_v2_gene27725,
Tp57577_TGAC_v2_gene27732, Tp57577_TGAC_v2_gene27736, Tp57577_TGAC_v2_gene27737, Tp57577_TGAC_v2_gene27740, Tp57577_TGAC_v2_gene27743, Tp57577_TGAC_v2_gene27760, Tp57577_TGAC_v2_gene27791, Tp57577_TGAC_v2_gene27797, Tp57577_TGAC_v2_gene27818, Tp57577_TGAC_v2_gene2782, Tp57577_TGAC_v2_gene2785, Tp57577_TGAC_v2_gene27868, Tp57577_TGAC_v2_gene27896, Tp57577_TGAC_v2_gene27899, Tp57577_TGAC_v2_gene27924, Tp57577_TGAC_v2_gene27927, Tp57577_TGAC_v2_gene27951, Tp57577_TGAC_v2_gene2797, Tp57577_TGAC_v2_gene27974, Tp57577_TGAC_v2_gene27981, Tp57577_TGAC_v2_gene28013, Tp57577_TGAC_v2_gene28042, Tp57577_TGAC_v2_gene28075, Tp57577_TGAC_v2_gene28110, Tp57577_TGAC_v2_gene28120,
Tp57577_TGAC_v2_gene28172, Tp57577_TGAC_v2_gene28197, Tp57577_TGAC_v2_gene282, Tp57577_TGAC_v2_gene28209, Tp57577_TGAC_v2_gene28222, Tp57577_TGAC_v2_gene28267, Tp57577_TGAC_v2_gene28281, Tp57577_TGAC_v2_gene283, Tp57577_TGAC_v2_gene28320, Tp57577_TGAC_v2_gene28327, Tp57577_TGAC_v2_gene2833, Tp57577_TGAC_v2_gene28333, Tp57577_TGAC_v2_gene28339, Tp57577_TGAC_v2_gene2835, Tp57577_TGAC_v2_gene28375, Tp57577_TGAC_v2_gene28385, Tp57577_TGAC_v2_gene28442, Tp57577_TGAC_v2_gene28455, Tp57577_TGAC_v2_gene28467, Tp57577_TGAC_v2_gene28477, Tp57577_TGAC_v2_gene2848, Tp57577_TGAC_v2_gene28490, Tp57577_TGAC_v2_gene28505, Tp57577_TGAC_v2_gene2856, Tp57577_TGAC_v2_gene28608
